Inorganic Ion Transport and Metabolism in Bacillus gottheilii FJAT 2394
Subsystem of EMBL GEMs Bacillus gottheilii FJAT 2394, a genome-scale metabolic model of Bacillus gottheilii FJAT 2394. It holds 17 reactions and 9 genes.
The model file names no subsystems; reactions are grouped by the subsystem or pathway that their identifiers have in BiGG, VMH, KEGG or MetaCyc, so a group may be only a fragment of its pathway.

- Calcium [cytosol] + Sodium [periplasm] <=> Sodium [cytosol] + Calcium [periplasm]. Calcium / sodium antiporter (1:1), encoded by WP_066449786.1.
- Cadmium [periplasm] => Cadmium [cytosol]. Cadmium (+2) transport in via permease (no H+), encoded by WP_066447208.1.
- H+ [cytosol] + 2 Chloride [periplasm] => 2 Chloride [cytosol] + H+ [periplasm]. Chloride transport out via proton antiport (2:1) (periplasm), no gene assigned.
- Cu2+ [periplasm] => Cu2+ [cytosol]. Copper transport in via permease (no H+), encoded by WP_066447208.1.
- Reduced FMN + Methanesulfonate + O2 => Formaldehyde + FMN + H+ + H2O + Sulfite in the cytosol. FMNH2-dependent monooxygenase (methanesulfonate) (EC 1.14.14.5), encoded by WP_066443362.1.
- Butanesulfonate + Reduced FMN + O2 => Butanal + FMN + H+ + H2O + Sulfite in the cytosol. FMNH2-dependent monooxygenase (butanesulfonate) (EC 1.14.14.5), encoded by WP_066443362.1.
- ATP [cytosol] + H2O [cytosol] + Fe2+ [periplasm] => ADP [cytosol] + Fe2+ [cytosol] + H+ [cytosol] + Phosphate [cytosol]. Iron (II) transport via ABC system (periplasm), encoded by WP_066441906.1 or WP_066449799.1.
- Fe2+ [periplasm] => Fe2+ [cytosol]. Iron (+2) transport in via permease (no H+), encoded by WP_066447208.1.
- ATP [cytosol] + H2O [cytosol] + Magnesium [periplasm] => ADP [cytosol] + H+ [cytosol] + Magnesium [cytosol] + Phosphate [cytosol]. Magnesium (Mg+2) ABC transporter (ubtake, periplasm) (EC 3.6.3.2), encoded by WP_066442873.1 or WP_066448463.1.
- Mn2+ [periplasm] => Mn2+ [cytosol]. Manganese transport in via permease (no H+), encoded by WP_066447208.1.
- Nitrous oxide [periplasm] <=> Nitrous oxide [cytosol]. Nitrious oxide transport (diffusion), spontaneous (no gene).
- Ammonium [periplasm] <=> Ammonium [cytosol]. Ammonia reversible transport (periplasm), spontaneous (no gene).
- Nitrite [cytosol] + Nitrate [periplasm] => Nitrate [cytosol] + Nitrite [periplasm]. Nitrate transport in via nitrite antiport (periplasm), encoded by WP_066444825.1.
- H+ [periplasm] + Sulfate [periplasm] => H+ [cytosol] + Sulfate [cytosol]. Sulfate transport in via proton symport (periplasm to cytoplasm), no gene assigned.
- Zinc [periplasm] => Zinc [cytosol]. Zinc transport in via permease (no H+), encoded by WP_066447208.1.
- ATP [cytosol] + Co2+ [cytosol] + H2O [cytosol] => ADP [cytosol] + H+ [cytosol] + Phosphate [cytosol] + Co2+ [periplasm]. Cobalt (Co+2) ABC transporter (periplasm), encoded by WP_082851807.1.
- Co2+ [periplasm] => Co2+ [cytosol]. Cobalt transport in via permease (no H+), encoded by WP_066447208.1.